Organism: Sphingomonas jinjuensis. Proteins placed by automatic annotation (unreviewed entries).

Other members. Genes: efp (GGQ80_003152, A0A840FHP0)

Pathway: polypeptide chain elongation (protein biosynthesis) in Sphingomonas jinjuensis.
